Methionine biosynthesis in Inhella inkyongensis IMCC1713

Genome GCF_005952805.1 (Betaproteobacteria); 7 of 10 orthologous groups present.

- ThrA, Homoserine dehydrogenase (COG0460; EC 1.1.1.3): FF090_RS14415 (WP_138857382.1, 438 aa)
- MetC, Cystathionine gamma-synthase (COG0626; EC 2.5.1.48): FF090_RS08040 (WP_138856231.1, 389 aa), FF090_RS09650 (WP_138856524.1, 412 aa)
- MET2, Homoserine O-acetyltransferase (COG2021; EC 2.3.1.31): FF090_RS17045 (WP_138857865.1, 374 aa)
- MET17, O-acetylhomoserine sulfhydrylase (COG2873; EC 2.5.1.49): FF090_RS10105 (WP_138856605.1, 430 aa)
- MetH1, Methionine synthase I (cobalamin-dependent), methyltransferase domain (COG0646; EC 2.1.1.13): FF090_RS01575 (WP_138855065.1, 347 aa)
- MetH2, Methionine synthase I, cobalamin-binding domain (COG1410; EC 2.1.1.13): FF090_RS01555 (WP_138855061.1, 903 aa)
- MetK, S-adenosylmethionine synthetase (COG0192; EC 2.5.1.6): FF090_RS03835 (WP_138855464.1, 393 aa)
Not found in this genome: MetA (COG1897), MetE (COG0620), MetK2 (COG1812)
